Organism: Thermosulfuriphilus ammonigenes ST65, genome GCF_011207455.1 (Thermodesulfobacteriota); 3 of 7 orthologous groups of one pathway present.

- PncA, Ureidoacrylate amidohydrolase (COG1335; EC 3.5.1.110): G4V39_RS02520 (WP_166031441.1, 183 aa), G4V39_RS05335 (WP_166031945.1, 171 aa)
  (1) (Z)-3-ureidoacrylate + H2O + H(+) = (Z)-3-aminoacrylate + NH4(+) + CO2. (2) (Z)-2-methylureidoacrylate + H2O + H(+) = (Z)-2-methylaminoacrylate + NH4(+) + CO2
- NfnB, Malonic semialdehyde reductase (COG0778; EC 1.1.1.298): G4V39_RS00190 (WP_166031003.1, 190 aa), G4V39_RS01760 (WP_166031296.1, 169 aa), G4V39_RS08300 (WP_166032488.1, 244 aa), G4V39_RS10950 (WP_181494240.1, 227 aa)
  3-hydroxypropanoate + NADP(+) = 3-oxopropanoate + NADPH + H(+)
- RutF, NADH-flavin reductase (COG1853; EC 1.5.1.42): G4V39_RS11075 (WP_166032998.1, 157 aa)
  FMNH2 + NAD(+) = FMN + NADH + 2 H(+)
Not found in this genome: SsuD (COG2141), RidA (COG0251), YdfG (COG4221), UraA (COG2233)

Pathway or system: Pyrimidine degradation.
